Organism: Novisyntrophococcus fermenticellae JN500902, genome GCF_018866245.1 (Clostridia); 7 of 8 orthologous groups of one pathway present.

- NtpA, Archaeal/vacuolar-type H+-ATPase catalytic subunit A/Vma1 (COG1155; EC 7.1.2.2): KNL20_RS00500 (WP_230398746.1, 588 aa), KNL20_RS10620 (WP_230397725.1, 588 aa)
- NtpB, Archaeal/vacuolar-type H+-ATPase subunit B/Vma2 (COG1156; EC 7.1.2.2): KNL20_RS00495 (WP_230398745.1, 473 aa), KNL20_RS10615 (WP_230397724.1, 465 aa)
- NtpI, Archaeal/vacuolar-type H+-ATPase subunit I/STV1 (COG1269; EC 7.1.2.2): KNL20_RS00520 (WP_230398750.1, 642 aa), KNL20_RS10645 (WP_230397730.1, 678 aa)
- NtpE, Archaeal/vacuolar-type H+-ATPase subunit E/Vma4 (COG1390; EC 7.1.2.2): KNL20_RS00505 (WP_230398747.1, 195 aa), KNL20_RS10635 (WP_230397728.1, 201 aa)
- NtpD, Archaeal/vacuolar-type H+-ATPase subunit D/Vma8 (COG1394; EC 7.1.2.2): KNL20_RS00490 (WP_230398744.1, 204 aa), KNL20_RS10610 (WP_230397723.1, 217 aa)
- NtpF, Archaeal/vacuolar-type H+-ATPase subunit F/Vma7 (COG1436; EC 7.1.2.2): KNL20_RS00510 (WP_230398748.1, 102 aa), KNL20_RS10625 (WP_230397726.1, 110 aa)
- NtpC, Archaeal/vacuolar-type H+-ATPase subunit C/Vma6 (COG1527; EC 7.1.2.2): KNL20_RS00525 (WP_230398751.1, 346 aa), KNL20_RS10630 (WP_230397727.1, 323 aa)
Not found in this genome: NtpH (COG2811)

Pathway or system: A/V-type ATP synthase.
